Transport in Mycobacterium hassiacum DSM 44199
Subsystem of EMBL GEMs Mycobacterium hassiacum DSM 44199, a genome-scale metabolic model of Mycobacterium hassiacum DSM 44199. It holds 55 reactions and 47 genes.
The model file names no subsystems; reactions are grouped by the subsystem or pathway that their identifiers have in BiGG, VMH, KEGG or MetaCyc, so a group may be only a fragment of its pathway.

1. 2 Phosphoglycolate transport inout via proton symport (2PGLYCt6)
   H+ [extracellular space] + 2-Phosphoglycolate [extracellular space] ⇌ 2-Phosphoglycolate [cytosol] + H+ [cytosol]

2. N-Acetyl-D-glucosamine transport via PEP:Pyr PTS (ACGApts)
   Phosphoenolpyruvate [cytosol] + N-Acetyl-D-glucosamine [extracellular space] → N-Acetyl-D-glucosamine 6-phosphate [cytosol] + Pyruvate [cytosol]

3. ACYSBMNt
   Acetyl-cystine-bimane [cytosol] ⇌ Acetyl-cystine-bimane [extracellular space]

4. L-arabinose transport via proton symport (ARBt2r)
   L-Arabinose [extracellular space] + H+ [extracellular space] ⇌ L-Arabinose [cytosol] + H+ [cytosol]
   Genes: WP_005629277.1

5. BMNt
   Bimane [cytosol] ⇌ Bimane [extracellular space]

6. Butanesulfonate transport via ABC system (BUTSabc)
   ATP [cytosol] + H2O [cytosol] + Butanesulfonate [extracellular space] → ADP [cytosol] + H+ [cytosol] + Phosphate [cytosol] + Butanesulfonate [cytosol]
   Genes: WP_005631418.1 and WP_005631420.1 and WP_018354853.1

7. Chloride transport via proton antiport (2:1) (periplasm) (CLt3r_2)
   H+ [cytosol] + 2 Chloride [extracellular space] ⇌ 2 Chloride [cytosol] + H+ [extracellular space]

8. Cobalt (Co+2) transport via diffusion (extracellular to cytoplasm) (COBALTt5)
   Co2+ [cytosol] ⇌ Co2+ [extracellular space]
   Genes: WP_005625295.1

9. Crotonobetaine transport in via ABC system (CTBTabc)
   ATP [cytosol] + H2O [cytosol] + Crotonobetaine [extracellular space] → ADP [cytosol] + Crotonobetaine [cytosol] + H+ [cytosol] + Phosphate [cytosol]

10. Cys Gly transport in via symport (CYSGLYt2ir)
   Cys-Gly [extracellular space] + H+ [extracellular space] → Cys-Gly [cytosol] + H+ [cytosol]

11. Cytidine transport in via proton symport (CYTDt2)
   Cytidine [extracellular space] + H+ [extracellular space] → Cytidine [cytosol] + H+ [cytosol]

12. Diacetyl transport out via proton antiport (DACTt3)
   H+ [extracellular space] + Diacetyl [cytosol] → H+ [cytosol] + Diacetyl [extracellular space]

13. D-alanine transport via proton symport (DALAt2r)
   D-Alanine [extracellular space] + H+ [extracellular space] ⇌ D-Alanine [cytosol] + H+ [cytosol]
   Genes: WP_026213182.1

14. Ethanesulfonate transport via ABC system (ETHSabc)
   ATP [cytosol] + H2O [cytosol] + Ethanesulfonate [extracellular space] → ADP [cytosol] + H+ [cytosol] + Phosphate [cytosol] + Ethanesulfonate [cytosol]
   Genes: WP_005631418.1 and WP_005631420.1 and WP_018354853.1

15. Iron (II) transport via ABC system (FE2abc)
   ATP [cytosol] + H2O [cytosol] + Fe2+ [extracellular space] → ADP [cytosol] + Fe2+ [cytosol] + H+ [cytosol] + Phosphate [cytosol]
   Genes: WP_005628758.1

16. D-fructose transport in via proton symport (periplasm) (FRUt3)
   D-Fructose [periplasm] + H+ [periplasm] → D-Fructose [cytosol] + H+ [cytosol]
   Genes: WP_036447651.1

17. D-glucose transport via ABC system (GLCabc), EC 3.6.3.17
   ATP [cytosol] + H2O [cytosol] + D-Glucose [extracellular space] → ADP [cytosol] + D-Glucose [cytosol] + H+ [cytosol] + Phosphate [cytosol]
   Genes: WP_005629308.1 and WP_005629310.1 and WP_018353818.1

18. D-gluconate transport via proton symport, reversible (GLCNt2r)
   D-Gluconate [extracellular space] + H+ [extracellular space] ⇌ D-Gluconate [cytosol] + H+ [cytosol]
   Genes: WP_005627929.1

19. L-glutamine transport via ABC system (GLNabc), EC 3.6.3.21
   ATP [cytosol] + H2O [cytosol] + L-Glutamine [extracellular space] → ADP [cytosol] + L-Glutamine [cytosol] + H+ [cytosol] + Phosphate [cytosol]
   Genes: (WP_005623573.1 and WP_018354244.1) or (WP_005624352.1 and WP_005626813.1 and WP_018355205.1 and WP_036447709.1)

20. L-glutamate transport via ABC system (GLUabc), EC 3.6.3.21
   ATP [cytosol] + H2O [cytosol] + L-Glutamate [extracellular space] → ADP [cytosol] + L-Glutamate [cytosol] + H+ [cytosol] + Phosphate [cytosol]
   Genes: WP_005627566.1 and WP_036447709.1

21. Glycine betaine transport via proton symport, reversible (GLYBt2r)
   Glycine betaine [extracellular space] + H+ [extracellular space] ⇌ Glycine betaine [cytosol] + H+ [cytosol]
   Genes: WP_018355101.1

22. Hexanesulfonate transport via ABC system (HEXSabc)
   ATP [cytosol] + H2O [cytosol] + Hexanesulfonate [extracellular space] → ADP [cytosol] + H+ [cytosol] + Phosphate [cytosol] + Hexanesulfonate [cytosol]
   Genes: WP_005631418.1 and WP_005631420.1 and WP_018354853.1

23. Isethionate transport via ABC system (ISTNTabc)
   ATP [cytosol] + H2O [cytosol] + Isethionate [extracellular space] → ADP [cytosol] + H+ [cytosol] + Phosphate [cytosol] + Isethionate [cytosol]
   Genes: WP_005631418.1 and WP_005631420.1 and WP_018354853.1

24. Maltose transport via ABC system (MALTabc), EC 3.6.3.19
   ATP [cytosol] + H2O [cytosol] + Maltose [extracellular space] → ADP [cytosol] + H+ [cytosol] + Maltose [cytosol] + Phosphate [cytosol]
   Genes: WP_005629308.1 and WP_005629310.1 and WP_018353818.1

25. MALTHPabc
   ATP [cytosol] + H2O [cytosol] + Maltoheptaose [extracellular space] → ADP [cytosol] + H+ [cytosol] + Maltoheptaose [cytosol] + Phosphate [cytosol]
   Genes: WP_005629308.1 and WP_005629310.1 and WP_018353818.1

26. L-methionine transport via ABC system (METabc)
   ATP [cytosol] + H2O [cytosol] + L-Methionine [extracellular space] → ADP [cytosol] + H+ [cytosol] + L-Methionine [cytosol] + Phosphate [cytosol]
   Genes: WP_005628673.1 and WP_005628675.1 and WP_005628677.1

27. Magnesium transport in/out via permease (no H+) (MGt5)
   Magnesium [extracellular space] → Magnesium [cytosol]
   Genes: WP_005625295.1 or WP_005626556.1 or WP_026213104.1

28. Manganese transport in via proton symport (MNt2)
   H+ [extracellular space] + Mn2+ [extracellular space] → H+ [cytosol] + Mn2+ [cytosol]
   Genes: WP_005629848.1

29. Molybdate transport via ABC system (MOBDabc), EC 3.6.3.29
   ATP [cytosol] + H2O [cytosol] + Molybdate [extracellular space] → ADP [cytosol] + H+ [cytosol] + Molybdate [cytosol] + Phosphate [cytosol]

30. Methanesulfonate transport via ABC system (MSO3abc)
   ATP [cytosol] + H2O [cytosol] + Methanesulfonate [extracellular space] → ADP [cytosol] + H+ [cytosol] + Methanesulfonate [cytosol] + Phosphate [cytosol]
   Genes: WP_005631418.1 and WP_005631420.1 and WP_018354853.1

31. Sodium proton antiporter (H:NA is 2) (NAt3_2)
   Sodium [cytosol] + 2 H+ [extracellular space] → 2 H+ [cytosol] + Sodium [extracellular space]
   Genes: WP_005626898.1

32. O-antigen unit (O5) translocase (OAO5t3pp)
   H+ [periplasm] + Undecaprenyl diphosphate galactose-rhamnose-mannose-abequose-acetyl [cytosol] → H+ [cytosol] + Undecaprenyl diphosphate galactose-rhamnose-mannose-abequose-acetyl [periplasm]

33. O-antigen unit (O5) translocase (OAO5t3ex)
   Undecaprenyl diphosphate galactose-rhamnose-mannose-abequose-acetyl [periplasm] → Undecaprenyl diphosphate galactose-rhamnose-mannose-abequose-acetyl [extracellular space]

34. Pdima translocase (PDIMAT)
   Phthiocerol dimycocerosate A (Mtb) [cytosol] → Phthiocerol dimycocerosate A (Mtb) [extracellular space]
   Genes: WP_005627276.1

35. Phosphate transport via ABC system (PIabc), EC 3.6.3.27
   ATP [cytosol] + H2O [cytosol] + Phosphate [extracellular space] → ADP [cytosol] + H+ [cytosol] + 2 Phosphate [cytosol]
   Genes: WP_005630214.1

36. Putrescine transport via ABC system (PTRCabc), EC 3.6.3.31
   ATP [cytosol] + H2O [cytosol] + Putrescine [extracellular space] → ADP [cytosol] + H+ [cytosol] + Phosphate [cytosol] + Putrescine [cytosol]
   Genes: WP_005627600.1 and WP_005627604.1 and WP_005627605.1 and WP_018353742.1

37. D-ribose transport via ABC system (RIBabc), EC 3.6.3.17
   ATP [cytosol] + H2O [cytosol] + D-Ribose [extracellular space] → ADP [cytosol] + H+ [cytosol] + Phosphate [cytosol] + D-Ribose [cytosol]
   Genes: WP_005629308.1 and WP_005629310.1 and WP_018353818.1

38. SKMt2
   H+ [extracellular space] + Shikimate [extracellular space] ⇌ H+ [cytosol] + Shikimate [cytosol]
   Genes: WP_005623882.1

39. Sulfate transport in via proton symport (SO4t2)
   H+ [extracellular space] + Sulfate [extracellular space] → H+ [cytosol] + Sulfate [cytosol]
   Genes: WP_005631078.1

40. Spermidine transport via ABC system (SPMDabc), EC 3.6.3.31
   ATP [cytosol] + H2O [cytosol] + Spermidine [extracellular space] → ADP [cytosol] + H+ [cytosol] + Phosphate [cytosol] + Spermidine [cytosol]
   Genes: WP_005627600.1 and WP_005627604.1 and WP_005627605.1 and WP_018353742.1

41. Sulfur diffusion (St)
   Sulfur [extracellular space] ⇌ Sulfur [cytosol]
   Genes: none (spontaneous)

42. Sulfoacetate transport via ABC system (SULAabc)
   ATP [cytosol] + H2O [cytosol] + Sulfoacetate [extracellular space] → ADP [cytosol] + H+ [cytosol] + Phosphate [cytosol] + Sulfoacetate [cytosol]
   Genes: WP_005631418.1 and WP_005631420.1 and WP_018354853.1

43. Sulfate transport via ABC system (SULabc), EC 3.6.3.25
   ATP [cytosol] + H2O [cytosol] + Sulfate [extracellular space] → ADP [cytosol] + H+ [cytosol] + Phosphate [cytosol] + Sulfate [cytosol]
   Genes: WP_005628592.1 and WP_005628593.1 and WP_005628596.1 and WP_018354106.1

44. Taurine transport via ABC system (TAURabc), EC 3.6.3.36
   ATP [cytosol] + H2O [cytosol] + Taurine [extracellular space] → ADP [cytosol] + H+ [cytosol] + Phosphate [cytosol] + Taurine [cytosol]
   Genes: (WP_005628586.1 and WP_005628587.1 and WP_085977487.1) or (WP_005631418.1 and WP_005631420.1 and WP_018354853.1)

45. Thymidine transport in via proton symport (THMDt2)
   H+ [extracellular space] + Thymidine [extracellular space] → H+ [cytosol] + Thymidine [cytosol]

46. Trehalose  transport via ABC system (TREabc)
   ATP [cytosol] + H2O [cytosol] + Trehalose [extracellular space] → ADP [cytosol] + H+ [cytosol] + Phosphate [cytosol] + Trehalose [cytosol]
   Genes: WP_005629308.1 and WP_005629310.1 and WP_018353818.1

47. Thiosulfate transport via ABC system (TSULabc), EC 3.6.3.25
   ATP [cytosol] + H2O [cytosol] + Thiosulfate [extracellular space] → ADP [cytosol] + H+ [cytosol] + Phosphate [cytosol] + Thiosulfate [cytosol]
   Genes: WP_005628592.1 and WP_005628593.1 and WP_005628596.1 and WP_018354106.1

48. Uracil transport in via proton symport (URAt2)
   H+ [extracellular space] + Uracil [extracellular space] → H+ [cytosol] + Uracil [cytosol]
   Genes: WP_005624397.1

49. Urate permease (URATEt_1)
   H+ [extracellular space] + Urate [extracellular space] ⇌ H+ [cytosol] + Urate [cytosol]

50. Calcium efflux  via ABC system (CA2abc1), EC 3.6.3, 3.6.3.8
   ATP [cytosol] + Calcium [cytosol] + H2O [cytosol] → ADP [cytosol] + H+ [cytosol] + Phosphate [cytosol] + Calcium [extracellular space]
   Genes: WP_005624246.1

51. Citrate transport in via Ca complex (CITt14)
   Calcium [extracellular space] + Citrate [extracellular space] + H+ [extracellular space] → Calcium [cytosol] + Citrate [cytosol] + H+ [cytosol]

52. Citrate transport in via Zn complex (CITt15)
   Citrate [extracellular space] + H+ [extracellular space] + Zinc [extracellular space] → Citrate [cytosol] + H+ [cytosol] + Zinc [cytosol]

53. Zinc transport out via antiport (ZN2t4)
   Zinc [cytosol] + H+ [extracellular space] + Potassium [extracellular space] → H+ [cytosol] + Potassium [cytosol] + Zinc [extracellular space]
   Genes: WP_005624292.1

54. Copper transport via ABC system (Cuabc), EC 3.6.3.4
   ATP [cytosol] + H2O [cytosol] + Cu2+ [extracellular space] → ADP [cytosol] + Cu2+ [cytosol] + H+ [cytosol] + Phosphate [cytosol]
   Genes: WP_005629240.1

55. Copper export via ATPase (Cut1), EC 3.6.3.4
   ATP [cytosol] + Cu2+ [cytosol] + H2O [cytosol] → ADP [cytosol] + H+ [cytosol] + Phosphate [cytosol] + Cu2+ [extracellular space]
   Genes: WP_005629238.1 or WP_005629240.1